EMBL GEMs Enterovibrio norvegicus DSM 15893: Glycerophospholipid metabolism (part 2 of 2)
Organism: Enterovibrio norvegicus DSM 15893
196 reactions and 27 genes.
The model file names no subsystems; reactions are grouped by the subsystem or pathway that their identifiers have in BiGG, VMH, KEGG or MetaCyc, so a group may be only a fragment of its pathway.

102. Lysophospholipase L2 (2-acylglycerophosphoethanolamine, n-C16:1) (LPLIPAL2E161)
   2-Acyl-sn-glycero-3-phosphoethanolamine (n-C16:1) + H2O -> Sn-Glycero-3-phosphoethanolamine + H+ + Hexadecenoate (n-C16:1)  (cytosol)
   Genes: BM082_RS18510

103. Lysophospholipase L2 (2-acylglycerophosphoethanolamine, n-C18:0) (LPLIPAL2E180), EC 3.1.1.5
   2-Acyl-sn-glycero-3-phosphoethanolamine (n-C18:0) + H2O -> Sn-Glycero-3-phosphoethanolamine + H+ + Octadecanoate (n-C18:0)  (cytosol)
   Genes: BM082_RS18510

104. Lysophospholipase L2 (2-acylglycerophosphoethanolamine, n-C18:1) (LPLIPAL2E181)
   2-Acyl-sn-glycero-3-phosphoethanolamine (n-C18:1) + H2O -> Sn-Glycero-3-phosphoethanolamine + H+ + Octadecenoate (n-C18:1)  (cytosol)
   Genes: BM082_RS18510

105. Lysophospholipase L2 (2-acylglycerophosphoglycerol, n-C12:0) (LPLIPAL2G120)
   2-Acyl-sn-glycero-3-phosphoglycerol (n-C12:0) + H2O -> Dodecanoate (n-C12:0) + Glycerophosphoglycerol + H+  (cytosol)
   Genes: BM082_RS18510

106. Glycerophosphodiester phosphodiesterase (Glycerophosphoglycerol) (GPDDA4), EC 3.1.4.46
   Glycerophosphoglycerol + H2O -> Glycerol + Glycerol 3-phosphate + H+  (cytosol)
   Genes: BM082_RS01915

107. Lysophospholipase L2 (2-acylglycerophosphoglycerol, n-C14:0) (LPLIPAL2G140)
   2-Acyl-sn-glycero-3-phosphoglycerol (n-C14:0) + H2O -> Glycerophosphoglycerol + H+ + Tetradecanoate (n-C14:0)  (cytosol)
   Genes: BM082_RS18510

108. Lysophospholipase L2 (2-acylglycerophosphoglycerol, n-C14:1) (LPLIPAL2G141)
   2-Acyl-sn-glycero-3-phosphoglycerol (n-C14:1) + H2O -> Glycerophosphoglycerol + H+ + Tetradecenoate (n-C14:1)  (cytosol)
   Genes: BM082_RS18510

109. Lysophospholipase L2 (2-acylglycerophosphoglycerol, n-C16:0) (LPLIPAL2G160)
   2-Acyl-sn-glycero-3-phosphoglycerol (n-C16:0) + H2O -> Glycerophosphoglycerol + H+ + Hexadecanoate (n-C16:0)  (cytosol)
   Genes: BM082_RS18510

110. Lysophospholipase L2 (2-acylglycerophosphoglycerol, n-C16:1) (LPLIPAL2G161)
   2-Acyl-sn-glycero-3-phosphoglycerol (n-C16:1) + H2O -> Glycerophosphoglycerol + H+ + Hexadecenoate (n-C16:1)  (cytosol)
   Genes: BM082_RS18510

111. Lysophospholipase L2 (2-acylglycerophosphoglycerol, n-C18:0) (LPLIPAL2G180)
   2-Acyl-sn-glycero-3-phosphoglycerol (n-C18:0) + H2O -> Glycerophosphoglycerol + H+ + Octadecanoate (n-C18:0)  (cytosol)
   Genes: BM082_RS18510

112. Lysophospholipase L2 (2-acylglycerophosphoglycerol, n-C18:1) (LPLIPAL2G181)
   2-Acyl-sn-glycero-3-phosphoglycerol (n-C18:1) + H2O -> Glycerophosphoglycerol + H+ + Octadecenoate (n-C18:1)  (cytosol)
   Genes: BM082_RS18510

113. Phosphatidylglycerol phosphate phosphatase (periplasm, n-C14:0) (PGPP120pp), EC 3.1.3.27
   H2O + Phosphatidylglycerophosphate (didodecanoyl, n-C12:0) -> Phosphatidylglycerol (didodecanoyl, n-C12:0) + Phosphate  (periplasm)
   Genes: pgpA or BM082_RS03815

114. Cardiolipin synthase (periplasmic, n-C12:0) (CLPNS120pp)
   2 Phosphatidylglycerol (didodecanoyl, n-C12:0) <-> Cardiolipin (tetradodecanoyl, n-C12:0) + Glycerol  (periplasm)
   Genes: WP_074925971.1 or cls

115. Cardiolipin hydrolase (periplasm, n-C12:0) (CLPNH120pp)
   Cardiolipin (tetradodecanoyl, n-C12:0) + H2O -> H+ + 1,2-didodecanoyl-sn-glycerol 3-phosphate + Phosphatidylglycerol (didodecanoyl, n-C12:0)  (periplasm)

116. Phospholipase A1 (phosphatidate, n-C12:0) (periplasm) (PLIPA1A120pp), EC 3.1.1.32
   H2O + 1,2-didodecanoyl-sn-glycerol 3-phosphate -> 2-dodecanoyl-sn-glycerol 3-phosphate + Dodecanoate (n-C12:0)  (periplasm)
   Genes: BM082_RS00445

117. Phospholipase A2 (phosphatidate, n-C12:0) (periplasm) (PLIPA2A120pp), EC 3.1.1.4
   H2O + 1,2-didodecanoyl-sn-glycerol 3-phosphate -> 1-dodecanoyl-sn-glycerol 3-phosphate + Dodecanoate (n-C12:0) + H+  (periplasm)
   Genes: BM082_RS00445

118. Lysophospholipase L1 (2-acylglycerophosphotidate, n-C12:0) (periplasm) (LPLIPAL1A120pp), EC 3.1.1.5
   1-dodecanoyl-sn-glycerol 3-phosphate + H2O -> Dodecanoate (n-C12:0) + Glycerol 3-phosphate + H+  (periplasm)
   Genes: BM082_RS16110

119. Phospholipase A1 (phosphatidylglycerol, n-C12:0) (periplasm) (PLIPA1G120pp)
   H2O + Phosphatidylglycerol (didodecanoyl, n-C12:0) -> 2-Acyl-sn-glycero-3-phosphoglycerol (n-C12:0) + Dodecanoate (n-C12:0) + H+  (periplasm)
   Genes: BM082_RS00445

120. Phospholipase A2 (phosphatidylglycerol, n-C12:0) (periplasm) (PLIPA2G120pp)
   H2O + Phosphatidylglycerol (didodecanoyl, n-C12:0) -> 1-Acyl-sn-glycero-3-phosphoglycerol (n-C12:0) + Dodecanoate (n-C12:0) + H+  (periplasm)
   Genes: BM082_RS00445

121. Lysophospholipase L1 (2-acylglycerophosphoglycerol, n-C12:0) (periplasm) (LPLIPAL1G120pp)
   1-Acyl-sn-glycero-3-phosphoglycerol (n-C12:0) + H2O -> Dodecanoate (n-C12:0) + Glycerophosphoglycerol + H+  (periplasm)
   Genes: BM082_RS16110

122. Cardiolipin synthase (periplasmic, n-C14:0) (CLPNS140pp)
   2 Phosphatidylglycerol (ditetradecanoyl, n-C14:0) <-> Cardiolipin (tetratetradecanoyl, n-C14:0) + Glycerol  (periplasm)
   Genes: WP_074925971.1 or cls

123. Cardiolipin hydrolase (periplasm, n-C14:0) (CLPNH140pp)
   Cardiolipin (tetratetradecanoyl, n-C14:0) + H2O -> H+ + 1,2-ditetradecanoyl-sn-glycerol 3-phosphate + Phosphatidylglycerol (ditetradecanoyl, n-C14:0)  (periplasm)

124. Phospholipase A1 (phosphatidate, n-C14:0) (periplasm) (PLIPA1A140pp), EC 3.1.1.32
   H2O + 1,2-ditetradecanoyl-sn-glycerol 3-phosphate -> 2-tetradecanoyl-sn-glycerol 3-phosphate + Tetradecanoate (n-C14:0)  (periplasm)
   Genes: BM082_RS00445

125. Phospholipase A2 (phosphatidate, n-C14:0) (periplasm) (PLIPA2A140pp), EC 3.1.1.4
   H2O + 1,2-ditetradecanoyl-sn-glycerol 3-phosphate -> 1-tetradecanoyl-sn-glycerol 3-phosphate + H+ + Tetradecanoate (n-C14:0)  (periplasm)
   Genes: BM082_RS00445

126. Lysophospholipase L1 (2-acylglycerophosphotidate, n-C14:0) (periplasm) (LPLIPAL1A140pp), EC 3.1.1.5
   1-tetradecanoyl-sn-glycerol 3-phosphate + H2O -> Glycerol 3-phosphate + H+ + Tetradecanoate (n-C14:0)  (periplasm)
   Genes: BM082_RS16110

127. Phospholipase A1 (phosphatidylglycerol, n-C14:0) (periplasm) (PLIPA1G140pp)
   H2O + Phosphatidylglycerol (ditetradecanoyl, n-C14:0) -> 2-Acyl-sn-glycero-3-phosphoglycerol (n-C14:0) + H+ + Tetradecanoate (n-C14:0)  (periplasm)
   Genes: BM082_RS00445

128. Phospholipase A2 (phosphatidylglycerol, n-C14:0) (periplasm) (PLIPA2G140pp)
   H2O + Phosphatidylglycerol (ditetradecanoyl, n-C14:0) -> 1-Acyl-sn-glycero-3-phosphoglycerol (n-C14:0) + H+ + Tetradecanoate (n-C14:0)  (periplasm)
   Genes: BM082_RS00445

129. Lysophospholipase L1 (2-acylglycerophosphoglycerol, n-C14:0) (periplasm) (LPLIPAL1G140pp)
   1-Acyl-sn-glycero-3-phosphoglycerol (n-C14:0) + H2O -> Glycerophosphoglycerol + H+ + Tetradecanoate (n-C14:0)  (periplasm)
   Genes: BM082_RS16110

130. Cardiolipin synthase (periplasmic, n-C14:1) (CLPNS141pp)
   2 Phosphatidylglycerol (ditetradec-7-enoyl, n-C14:1) <-> Cardiolipin (tetratetradec-7-enoyl, n-C14:1) + Glycerol  (periplasm)
   Genes: WP_074925971.1 or cls

131. Cardiolipin hydrolase (periplasm, n-C14:1) (CLPNH141pp)
   Cardiolipin (tetratetradec-7-enoyl, n-C14:1) + H2O -> H+ + 1,2-ditetradec-7-enoyl-sn-glycerol 3-phosphate + Phosphatidylglycerol (ditetradec-7-enoyl, n-C14:1)  (periplasm)

132. Phospholipase A1 (phosphatidate, n-C14:1) (periplasm) (PLIPA1A141pp), EC 3.1.1.32
   H2O + 1,2-ditetradec-7-enoyl-sn-glycerol 3-phosphate -> 2-tetradec-7-enoyl-sn-glycerol 3-phosphate + Tetradecenoate (n-C14:1)  (periplasm)
   Genes: BM082_RS00445

133. Phospholipase A2 (phosphatidate, n-C14:1) (periplasm) (PLIPA2A141pp), EC 3.1.1.4
   H2O + 1,2-ditetradec-7-enoyl-sn-glycerol 3-phosphate -> 1-tetradec-7-enoyl-sn-glycerol 3-phosphate + H+ + Tetradecenoate (n-C14:1)  (periplasm)
   Genes: BM082_RS00445

134. Lysophospholipase L1 (2-acylglycerophosphotidate, n-C14:1) (periplasm) (LPLIPAL1A141pp), EC 3.1.1.5
   1-tetradec-7-enoyl-sn-glycerol 3-phosphate + H2O -> Glycerol 3-phosphate + H+ + Tetradecenoate (n-C14:1)  (periplasm)
   Genes: BM082_RS16110

135. Phospholipase A1 (phosphatidylglycerol, n-C14:1) (periplasm) (PLIPA1G141pp)
   H2O + Phosphatidylglycerol (ditetradec-7-enoyl, n-C14:1) -> 2-Acyl-sn-glycero-3-phosphoglycerol (n-C14:1) + H+ + Tetradecenoate (n-C14:1)  (periplasm)
   Genes: BM082_RS00445

136. Phospholipase A2 (phosphatidylglycerol, n-C14:1) (periplasm) (PLIPA2G141pp)
   H2O + Phosphatidylglycerol (ditetradec-7-enoyl, n-C14:1) -> 1-Acyl-sn-glycero-3-phosphoglycerol (n-C14:1) + H+ + Tetradecenoate (n-C14:1)  (periplasm)
   Genes: BM082_RS00445

137. Lysophospholipase L1 (2-acylglycerophosphoglycerol, n-C14:1) (periplasm) (LPLIPAL1G141pp)
   1-Acyl-sn-glycero-3-phosphoglycerol (n-C14:1) + H2O -> Glycerophosphoglycerol + H+ + Tetradecenoate (n-C14:1)  (periplasm)
   Genes: BM082_RS16110

138. Cardiolipin synthase (periplasmic, n-C16:0) (CLPNS160pp)
   2 Phosphatidylglycerol (dihexadecanoyl, n-C16:0) <-> Cardiolipin (tetrahexadecanoyl, n-C16:0) + Glycerol  (periplasm)
   Genes: WP_074925971.1 or cls

139. Cardiolipin hydrolase (periplasm, n-C16:0) (CLPNH160pp)
   Cardiolipin (tetrahexadecanoyl, n-C16:0) + H2O -> H+ + 1,2-dihexadecanoyl-sn-glycerol 3-phosphate + Phosphatidylglycerol (dihexadecanoyl, n-C16:0)  (periplasm)

140. Phospholipase A1 (phosphatidate, n-C16:0) (periplasm) (PLIPA1A160pp), EC 3.1.1.32
   H2O + 1,2-dihexadecanoyl-sn-glycerol 3-phosphate -> 2-hexadecanoyl-sn-glycerol 3-phosphate + Hexadecanoate (n-C16:0)  (periplasm)
   Genes: BM082_RS00445

141. Phospholipase A2 (phosphatidate, n-C16:0) (periplasm) (PLIPA2A160pp), EC 3.1.1.4
   H2O + 1,2-dihexadecanoyl-sn-glycerol 3-phosphate -> 1-hexadecanoyl-sn-glycerol 3-phosphate + H+ + Hexadecanoate (n-C16:0)  (periplasm)
   Genes: BM082_RS00445

142. Lysophospholipase L1 (2-acylglycerophosphotidate, n-C16:0) (periplasm) (LPLIPAL1A160pp), EC 3.1.1.5
   1-hexadecanoyl-sn-glycerol 3-phosphate + H2O -> Glycerol 3-phosphate + H+ + Hexadecanoate (n-C16:0)  (periplasm)
   Genes: BM082_RS16110

143. Phospholipase A1 (phosphatidylglycerol, n-C16:0) (periplasm) (PLIPA1G160pp)
   H2O + Phosphatidylglycerol (dihexadecanoyl, n-C16:0) -> 2-Acyl-sn-glycero-3-phosphoglycerol (n-C16:0) + H+ + Hexadecanoate (n-C16:0)  (periplasm)
   Genes: BM082_RS00445

144. Phospholipase A2 (phosphatidylglycerol, n-C16:0) (periplasm) (PLIPA2G160pp)
   H2O + Phosphatidylglycerol (dihexadecanoyl, n-C16:0) -> 1-Acyl-sn-glycero-3-phosphoglycerol (n-C16:0) + H+ + Hexadecanoate (n-C16:0)  (periplasm)
   Genes: BM082_RS00445

145. Lysophospholipase L1 (2-acylglycerophosphoglycerol, n-C16:0) (periplasm) (LPLIPAL1G160pp)
   1-Acyl-sn-glycero-3-phosphoglycerol (n-C16:0) + H2O -> Glycerophosphoglycerol + H+ + Hexadecanoate (n-C16:0)  (periplasm)
   Genes: BM082_RS16110

146. Cardiolipin synthase (periplasmic, n-C16:1) (CLPNS161pp)
   2 Phosphatidylglycerol (dihexadec-9-enoyl, n-C16:1) <-> Cardiolipin (tetrahexadec-9-enoyl, n-C16:1) + Glycerol  (periplasm)
   Genes: WP_074925971.1 or cls

147. Cardiolipin hydrolase (periplasm, n-C16:1) (CLPNH161pp)
   Cardiolipin (tetrahexadec-9-enoyl, n-C16:1) + H2O -> H+ + 1,2-dihexadec-9-enoyl-sn-glycerol 3-phosphate + Phosphatidylglycerol (dihexadec-9-enoyl, n-C16:1)  (periplasm)

148. Phospholipase A1 (phosphatidate, n-C16:1) (periplasm) (PLIPA1A161pp)
   H2O + 1,2-dihexadec-9-enoyl-sn-glycerol 3-phosphate -> 2-hexadec-9-enoyl-sn-glycerol 3-phosphate + Hexadecenoate (n-C16:1)  (periplasm)
   Genes: BM082_RS00445

149. Phospholipase A2 (phosphatidate, n-C16:1) (periplasm) (PLIPA2A161pp)
   H2O + 1,2-dihexadec-9-enoyl-sn-glycerol 3-phosphate -> 1-hexadec-9-enoyl-sn-glycerol 3-phosphate + H+ + Hexadecenoate (n-C16:1)  (periplasm)
   Genes: BM082_RS00445

150. Lysophospholipase L1 (2-acylglycerophosphotidate, n-C16:1) (periplasm) (LPLIPAL1A161pp)
   1-hexadec-9-enoyl-sn-glycerol 3-phosphate + H2O -> Glycerol 3-phosphate + H+ + Hexadecenoate (n-C16:1)  (periplasm)
   Genes: BM082_RS16110

151. Phospholipase A1 (phosphatidylglycerol, n-C16:1) (periplasm) (PLIPA1G161pp)
   H2O + Phosphatidylglycerol (dihexadec-9-enoyl, n-C16:1) -> 2-Acyl-sn-glycero-3-phosphoglycerol (n-C16:1) + H+ + Hexadecenoate (n-C16:1)  (periplasm)
   Genes: BM082_RS00445

152. Phospholipase A2 (phosphatidylglycerol, n-C16:1) (periplasm) (PLIPA2G161pp)
   H2O + Phosphatidylglycerol (dihexadec-9-enoyl, n-C16:1) -> 1-Acyl-sn-glycero-3-phosphoglycerol (n-C16:1) + H+ + Hexadecenoate (n-C16:1)  (periplasm)
   Genes: BM082_RS00445

153. Lysophospholipase L1 (2-acylglycerophosphoglycerol, n-C16:1) (periplasm) (LPLIPAL1G161pp)
   1-Acyl-sn-glycero-3-phosphoglycerol (n-C16:1) + H2O -> Glycerophosphoglycerol + H+ + Hexadecenoate (n-C16:1)  (periplasm)
   Genes: BM082_RS16110

154. Cardiolipin synthase (periplasmic, n-C18:0) (CLPNS180pp)
   2 Phosphatidylglycerol (dioctadecanoyl, n-C18:0) <-> Cardiolipin (tetraoctadecanoyl, n-C18:0) + Glycerol  (periplasm)
   Genes: WP_074925971.1 or cls

155. Cardiolipin hydrolase (periplasm, n-C18:0) (CLPNH180pp)
   Cardiolipin (tetraoctadecanoyl, n-C18:0) + H2O -> H+ + 1,2-dioctadecanoyl-sn-glycerol 3-phosphate + Phosphatidylglycerol (dioctadecanoyl, n-C18:0)  (periplasm)

156. Phospholipase A1 (phosphatidate, n-C18:0) (periplasm) (PLIPA1A180pp), EC 3.1.1.32
   H2O + 1,2-dioctadecanoyl-sn-glycerol 3-phosphate -> 2-octadecanoyl-sn-glycerol 3-phosphate + Octadecanoate (n-C18:0)  (periplasm)
   Genes: BM082_RS00445

157. Phospholipase A2 (phosphatidate, n-C18:0) (periplasm) (PLIPA2A180pp), EC 3.1.1.4
   H2O + 1,2-dioctadecanoyl-sn-glycerol 3-phosphate -> 1-octadecanoyl-sn-glycerol 3-phosphate + H+ + Octadecanoate (n-C18:0)  (periplasm)
   Genes: BM082_RS00445

158. Lysophospholipase L1 (2-acylglycerophosphotidate, n-C18:0) (periplasm) (LPLIPAL1A180pp), EC 3.1.1.5
   1-octadecanoyl-sn-glycerol 3-phosphate + H2O -> Glycerol 3-phosphate + H+ + Octadecanoate (n-C18:0)  (periplasm)
   Genes: BM082_RS16110

159. Phospholipase A1 (phosphatidylglycerol, n-C18:0) (periplasm) (PLIPA1G180pp)
   H2O + Phosphatidylglycerol (dioctadecanoyl, n-C18:0) -> 2-Acyl-sn-glycero-3-phosphoglycerol (n-C18:0) + H+ + Octadecanoate (n-C18:0)  (periplasm)
   Genes: BM082_RS00445

160. Phospholipase A2 (phosphatidylglycerol, n-C18:0) (periplasm) (PLIPA2G180pp)
   H2O + Phosphatidylglycerol (dioctadecanoyl, n-C18:0) -> 1-Acyl-sn-glycero-3-phosphoglycerol (n-C18:0) + H+ + Octadecanoate (n-C18:0)  (periplasm)
   Genes: BM082_RS00445

161. Lysophospholipase L1 (2-acylglycerophosphoglycerol, n-C18:0) (periplasm) (LPLIPAL1G180pp)
   1-Acyl-sn-glycero-3-phosphoglycerol (n-C18:0) + H2O -> Glycerophosphoglycerol + H+ + Octadecanoate (n-C18:0)  (periplasm)
   Genes: BM082_RS16110

162. Cardiolipin synthase (periplasmic, n-C18:1) (CLPNS181pp)
   2 Phosphatidylglycerol (dioctadec-11-enoyl, n-C18:1) <-> Cardiolipin (tetraoctadec-11-enoyl, n-C18:1) + Glycerol  (periplasm)
   Genes: WP_074925971.1 or cls

163. Cardiolipin hydrolase (periplasm, n-C18:1) (CLPNH181pp)
   Cardiolipin (tetraoctadec-11-enoyl, n-C18:1) + H2O -> H+ + 1,2-dioctadec-11-enoyl-sn-glycerol 3-phosphate + Phosphatidylglycerol (dioctadec-11-enoyl, n-C18:1)  (periplasm)

164. Phospholipase A1 (phosphatidate, n-C18:1) (periplasm) (PLIPA1A181pp)
   H2O + 1,2-dioctadec-11-enoyl-sn-glycerol 3-phosphate -> 2-octadec-11-enoyl-sn-glycerol 3-phosphate + Octadecenoate (n-C18:1)  (periplasm)
   Genes: BM082_RS00445

165. Phospholipase A2 (phosphatidate, n-C18:1) (periplasm) (PLIPA2A181pp)
   H2O + 1,2-dioctadec-11-enoyl-sn-glycerol 3-phosphate -> 1-octadec-11-enoyl-sn-glycerol 3-phosphate + H+ + Octadecenoate (n-C18:1)  (periplasm)
   Genes: BM082_RS00445

166. Lysophospholipase L1 (2-acylglycerophosphotidate, n-C18:1) (periplasm) (LPLIPAL1A181pp)
   1-octadec-11-enoyl-sn-glycerol 3-phosphate + H2O -> Glycerol 3-phosphate + H+ + Octadecenoate (n-C18:1)  (periplasm)
   Genes: BM082_RS16110

167. Phospholipase A1 (phosphatidylglycerol, n-C18:1) (periplasm) (PLIPA1G181pp)
   H2O + Phosphatidylglycerol (dioctadec-11-enoyl, n-C18:1) -> 2-Acyl-sn-glycero-3-phosphoglycerol (n-C18:1) + H+ + Octadecenoate (n-C18:1)  (periplasm)
   Genes: BM082_RS00445

168. Phospholipase A2 (phosphatidylglycerol, n-C18:1) (periplasm) (PLIPA2G181pp)
   H2O + Phosphatidylglycerol (dioctadec-11-enoyl, n-C18:1) -> 1-Acyl-sn-glycero-3-phosphoglycerol (n-C18:1) + H+ + Octadecenoate (n-C18:1)  (periplasm)
   Genes: BM082_RS00445

169. Lysophospholipase L1 (2-acylglycerophosphoglycerol, n-C18:1) (periplasm) (LPLIPAL1G181pp)
   1-Acyl-sn-glycero-3-phosphoglycerol (n-C18:1) + H2O -> Glycerophosphoglycerol + H+ + Octadecenoate (n-C18:1)  (periplasm)
   Genes: BM082_RS16110

170. Phosphatidylglycerol phosphate phosphatase (periplasm, n-C14:0) (PGPP140pp)
   H2O + Phosphatidylglycerophosphate (ditetradecanoyl, n-C14:0) -> Phosphatidylglycerol (ditetradecanoyl, n-C14:0) + Phosphate  (periplasm)
   Genes: pgpA or BM082_RS03815

171. Phosphatidylglycerol phosphate phosphatase (periplasm, n-C14:1) (PGPP141pp)
   H2O + Phosphatidylglycerophosphate (ditetradec-7-enoyl, n-C14:1) -> Phosphatidylglycerol (ditetradec-7-enoyl, n-C14:1) + Phosphate  (periplasm)
   Genes: pgpA or BM082_RS03815

172. Phosphatidylglycerol phosphate phosphatase (periplasm, n-C16:0) (PGPP160pp), EC 3.1.3.27
   H2O + Phosphatidylglycerophosphate (dihexadecanoyl, n-C16:0) -> Phosphatidylglycerol (dihexadecanoyl, n-C16:0) + Phosphate  (periplasm)
   Genes: pgpA or BM082_RS03815

173. Phosphatidylglycerol phosphate phosphatase (periplasm, n-C16:1) (PGPP161pp), EC 3.1.3.27
   H2O + Phosphatidylglycerophosphate (dihexadec-9-enoyl, n-C16:1) -> Phosphatidylglycerol (dihexadec-9-enoyl, n-C16:1) + Phosphate  (periplasm)
   Genes: pgpA or BM082_RS03815

174. Phosphatidylglycerol phosphate phosphatase (periplasm, n-C18:0) (PGPP180pp), EC 3.1.3.27
   H2O + Phosphatidylglycerophosphate (dioctadecanoyl, n-C18:0) -> Phosphatidylglycerol (dioctadecanoyl, n-C18:0) + Phosphate  (periplasm)
   Genes: pgpA or BM082_RS03815

175. Phosphatidylglycerol phosphate phosphatase (periplasm, n-C18:1) (PGPP181pp), EC 3.1.3.27
   H2O + Phosphatidylglycerophosphate (dioctadec-11-enoyl, n-C18:1) -> Phosphatidylglycerol (dioctadec-11-enoyl, n-C18:1) + Phosphate  (periplasm)
   Genes: pgpA or BM082_RS03815

176. Phospholipase A1 (phosphatidylethanolamine, n-C12:0) (periplasm) (PLIPA1E120pp)
   H2O + Phosphatidylethanolamine (didodecanoyl, n-C12:0) -> 2-Acyl-sn-glycero-3-phosphoethanolamine (n-C12:0) + Dodecanoate (n-C12:0) + H+  (periplasm)
   Genes: BM082_RS00445

177. Phospholipase A1 (phosphatidylethanolamine, n-C14:0) (periplasm) (PLIPA1E140pp)
   H2O + Phosphatidylethanolamine (ditetradecanoyl, n-C14:0) -> 2-Acyl-sn-glycero-3-phosphoethanolamine (n-C14:0) + H+ + Tetradecanoate (n-C14:0)  (periplasm)
   Genes: BM082_RS00445

178. Phospholipase A1 (phosphatidylethanolamine, n-C14:1) (periplasm) (PLIPA1E141pp)
   H2O + Phosphatidylethanolamine (ditetradec-7-enoyl, n-C14:1) -> 2-Acyl-sn-glycero-3-phosphoethanolamine (n-C14:1) + H+ + Tetradecenoate (n-C14:1)  (periplasm)
   Genes: BM082_RS00445

179. Phospholipase A1 (phosphatidylethanolamine, n-C16:0) (periplasm) (PLIPA1E160pp), EC 3.1.1.32
   H2O + Phosphatidylethanolamine (dihexadecanoyl, n-C16:0) -> 2-Acyl-sn-glycero-3-phosphoethanolamine (n-C16:0) + H+ + Hexadecanoate (n-C16:0)  (periplasm)
   Genes: BM082_RS00445

180. Phospholipase A1 (phosphatidylethanolamine, n-C16:1) (periplasm) (PLIPA1E161pp)
   H2O + Phosphatidylethanolamine (dihexadec-9enoyl, n-C16:1) -> 2-Acyl-sn-glycero-3-phosphoethanolamine (n-C16:1) + H+ + Hexadecenoate (n-C16:1)  (periplasm)
   Genes: BM082_RS00445

181. Phospholipase A1 (phosphatidylethanolamine, n-C18:0) (periplasm) (PLIPA1E180pp), EC 3.1.1.32
   H2O + Phosphatidylethanolamine (dioctadecanoyl, n-C18:0) -> 2-Acyl-sn-glycero-3-phosphoethanolamine (n-C18:0) + H+ + Octadecanoate (n-C18:0)  (periplasm)
   Genes: BM082_RS00445

182. Phospholipase A1 (phosphatidylethanolamine, n-C18:1) (periplasm) (PLIPA1E181pp)
   H2O + Phosphatidylethanolamine (dioctadec-11-enoyl, n-C18:1) -> 2-Acyl-sn-glycero-3-phosphoethanolamine (n-C18:1) + H+ + Octadecenoate (n-C18:1)  (periplasm)
   Genes: BM082_RS00445

183. Phospholipase A2 (phosphatidylethanolamine, n-C12:0) (periplasm) (PLIPA2E120pp)
   H2O + Phosphatidylethanolamine (didodecanoyl, n-C12:0) -> 1-Acyl-sn-glycero-3-phosphoethanolamine (n-C12:0) + Dodecanoate (n-C12:0) + H+  (periplasm)
   Genes: BM082_RS00445

184. Lysophospholipase L1 (2-acylglycerophosphoethanolamine, n-C12:0) (periplasm) (LPLIPAL1E120pp)
   1-Acyl-sn-glycero-3-phosphoethanolamine (n-C12:0) + H2O -> Dodecanoate (n-C12:0) + Sn-Glycero-3-phosphoethanolamine + H+  (periplasm)
   Genes: BM082_RS16110

185. Phospholipase A2 (phosphatidylethanolamine, n-C14:0) (periplasm) (PLIPA2E140pp)
   H2O + Phosphatidylethanolamine (ditetradecanoyl, n-C14:0) -> 1-Acyl-sn-glycero-3-phosphoethanolamine (n-C14:0) + H+ + Tetradecanoate (n-C14:0)  (periplasm)
   Genes: BM082_RS00445

186. Lysophospholipase L1 (2-acylglycerophosphoethanolamine, n-C14:0) (periplasm) (LPLIPAL1E140pp)
   1-Acyl-sn-glycero-3-phosphoethanolamine (n-C14:0) + H2O -> Sn-Glycero-3-phosphoethanolamine + H+ + Tetradecanoate (n-C14:0)  (periplasm)
   Genes: BM082_RS16110

187. Phospholipase A2 (phosphatidylethanolamine, n-C14:1) (periplasm) (PLIPA2E141pp)
   H2O + Phosphatidylethanolamine (ditetradec-7-enoyl, n-C14:1) -> 1-Acyl-sn-glycero-3-phosphoethanolamine (n-C14:1) + H+ + Tetradecenoate (n-C14:1)  (periplasm)
   Genes: BM082_RS00445

188. Lysophospholipase L1 (2-acylglycerophosphoethanolamine, n-C14:1) (periplasm) (LPLIPAL1E141pp)
   1-Acyl-sn-glycero-3-phosphoethanolamine (n-C14:1) + H2O -> Sn-Glycero-3-phosphoethanolamine + H+ + Tetradecenoate (n-C14:1)  (periplasm)
   Genes: BM082_RS16110

189. Phospholipase A2 (phosphatidylethanolamine, n-C16:0) (periplasm) (PLIPA2E160pp)
   H2O + Phosphatidylethanolamine (dihexadecanoyl, n-C16:0) -> 1-Acyl-sn-glycero-3-phosphoethanolamine (n-C16:0) + H+ + Hexadecanoate (n-C16:0)  (periplasm)
   Genes: BM082_RS00445

190. Lysophospholipase L1 (2-acylglycerophosphoethanolamine, n-C16:0) (periplasm) (LPLIPAL1E160pp)
   1-Acyl-sn-glycero-3-phosphoethanolamine (n-C16:0) + H2O -> Sn-Glycero-3-phosphoethanolamine + H+ + Hexadecanoate (n-C16:0)  (periplasm)
   Genes: BM082_RS16110

191. Phospholipase A2 (phosphatidylethanolamine, n-C16:1) (periplasm) (PLIPA2E161pp)
   H2O + Phosphatidylethanolamine (dihexadec-9enoyl, n-C16:1) -> 1-Acyl-sn-glycero-3-phosphoethanolamine (n-C16:1) + H+ + Hexadecenoate (n-C16:1)  (periplasm)
   Genes: BM082_RS00445

192. Lysophospholipase L1 (2-acylglycerophosphoethanolamine, n-C16:1) (periplasm) (LPLIPAL1E161pp)
   1-Acyl-sn-glycero-3-phosphoethanolamine (n-C16:1) + H2O -> Sn-Glycero-3-phosphoethanolamine + H+ + Hexadecenoate (n-C16:1)  (periplasm)
   Genes: BM082_RS16110

193. Phospholipase A2 (phosphatidylethanolamine, n-C18:0) (periplasm) (PLIPA2E180pp)
   H2O + Phosphatidylethanolamine (dioctadecanoyl, n-C18:0) -> 1-Acyl-sn-glycero-3-phosphoethanolamine (n-C18:0) + H+ + Octadecanoate (n-C18:0)  (periplasm)
   Genes: BM082_RS00445

194. Lysophospholipase L1 (2-acylglycerophosphoethanolamine, n-C18:0) (periplasm) (LPLIPAL1E180pp)
   1-Acyl-sn-glycero-3-phosphoethanolamine (n-C18:0) + H2O -> Sn-Glycero-3-phosphoethanolamine + H+ + Octadecanoate (n-C18:0)  (periplasm)
   Genes: BM082_RS16110

195. Phospholipase A2 (phosphatidylethanolamine, n-C18:1) (periplasm) (PLIPA2E181pp)
   H2O + Phosphatidylethanolamine (dioctadec-11-enoyl, n-C18:1) -> 1-Acyl-sn-glycero-3-phosphoethanolamine (n-C18:1) + H+ + Octadecenoate (n-C18:1)  (periplasm)
   Genes: BM082_RS00445

196. Lysophospholipase L1 (2-acylglycerophosphoethanolamine, n-C18:1) (periplasm) (LPLIPAL1E181pp)
   1-Acyl-sn-glycero-3-phosphoethanolamine (n-C18:1) + H2O -> Sn-Glycero-3-phosphoethanolamine + H+ + Octadecenoate (n-C18:1)  (periplasm)
   Genes: BM082_RS16110